Nitrogen metabolism - Streptococcus zhangguiae
KEGG pathway szg00910
Organism: Streptococcus zhangguiae (Prokaryotes > Bacteria > Bacilli > Streptococcus)
Projected from a reference pathway through KEGG orthologs, so not all of it need apply to this organism.
Only part of this genome's gene assignments is listed here.
Class: Metabolism > Energy metabolism

The biological process of the nitrogen cycle is a complex interplay among different microorganisms catalyzing different reactions, where nitrogen is found in various oxidation states ranging from +5 in nitrate to -3 in ammonia. The core nitrogen cycle involves four reduction pathways and two oxidation pathways. Nitrogen fixation is the process of reducing atmospheric molecular nitrogen to ammonia, a biologically useful reduced form incorporated into amino acids and other vital compounds. The ability of fixing atmospheric nitrogen by the nitrogenase enzyme complex is present in restricted prokaryotes (diazotrophs). The other reduction pathways are assimilatory nitrate reduction and dissimilatory nitrate reduction both for conversion to ammonia, and denitrification. Denitrification is a respiration in which nitrate or nitrite is reduced as a terminal electron acceptor under low oxygen or anoxic conditions, producing gaseous nitrogen compounds (N2, NO and N2O) to the atmosphere. The two oxidation pathways are nitrification and anaerobic ammonium oxidation (anammox). Nitrification is the oxidation of ammonia (NH3) with oxygen into nitrite followed by the oxidation of nitrite into nitrate. The first step is performed by ammonia-oxidizing microorganisms (e.g., Nitrosomonas and Nitrosococcus) and the second step by nitrite-oxidizing microorganisms (e.g., Nitrobacter). Anammox is a biochemical process of oxidizing ammonium (NH4+) into dinitrogen gas (N2) using nitrite as an electron acceptor. It occurs in the anammoxosome, a membrane bound compartment inside the cytoplasm, of anammox bacteria (e.g., Planctomycetes).

Reactions:
* Ammonia => L-Glutamine. ATP + L-Glutamate + Ammonia <=> ADP + Orthophosphate + L-Glutamine (R00253, EC 6.3.1.2). Catalysed by glutamine synthetase: glnA (J5M87_00840).
* L-Glutamate <=> Ammonia. L-Glutamate + NADP+ + H2O <=> 2-Oxoglutarate + Ammonia + NADPH + H+ (R00248, EC 1.4.1.4). Catalysed by glutamate dehydrogenase (NADP+): gdhA (J5M87_00980).
